One subsystem of EMBL GEMs Nocardiopsis chromatogenes YIM 90109, a genome-scale metabolic model of Nocardiopsis chromatogenes YIM 90109: 3 reactions and 8 genes.
The model file names no subsystems; reactions are grouped by the subsystem or pathway that their identifiers have in BiGG, VMH, KEGG or MetaCyc, so a group may be only a fragment of its pathway.

reaction | equation | compartment | EC | gene rule | PMID
Acyl-CoA dehydrogenase (butanoyl-CoA) | Crotonoyl-CoA + H+ + Nicotinamide adenine dinucleotide - reduced => Butanoyl-CoA + Nicotinamide adenine dinucleotide | cytosol | 1.3.99.2 | WP_017622890.1 or WP_017625434.1 or WP_017627247.1 or WP_017627459.1 | -
Acyl-CoA dehydrogenase (hexanoyl-CoA) | H+ + Trans-Hex-2-enoyl-CoA + Nicotinamide adenine dinucleotide - reduced => Hexanoyl-CoA (n-C6:0CoA) + Nicotinamide adenine dinucleotide | cytosol | 1.3.1.44 | WP_017622890.1 or WP_017625434.1 | -
Fatty acid  CoA ligase  tetradecanoate | ATP + Coenzyme A + Tetradecanoate (n-C14:0) => AMP + Diphosphate + Tetradecanoyl-CoA (n-C14:0CoA) | cytosol | - | WP_017624308.1 or WP_017625089.1 or WP_017625329.1 or WP_017627221.1 | -

Subsystem: Fatty Acid Degradation